Organism: Homo sapiens
Evidence: text mining, prediction, high-throughput screens or automatic expansion of pathway diagrams; not curated as such by hand

Text-mined or predicted regulation:
1. Transcription factors without a cited paper, each regulates transcription of [this gene product]: CEBPA, CTCF, EGR1, ESR1, ETS1, FOS, FOXA1, GATA2, GATA3, HNF4A, MITF, PRDM14, SOX2, STAT1, TP53 [PAZAR, DoRothEA confidence D]; ESRRA, ZC3H8, ZNF750, ZNF92 [ReMap, DoRothEA confidence D]; JUND, NRF1 [ENCODE-proximal]; RFX1 [ARACNe-GTEx, ReMap, DoRothEA confidence C]; TFAP2C [HOCOMOCO, PAZAR, ReMap, DoRothEA confidence B]

Intercellular roles and location: ecm, intracellular

Target: KATNIP
Identifier: O60303
Protein name: Katanin-interacting protein